Gardnerella sp. DNF00983

Carbohydrate-active enzymes of this genome, by CAZy family (locus or protein name [GenBank protein]).
Taxonomy ID: 2749056
Lineage: cellular organisms; Bacteria; Bacillati; Actinomycetota; Actinomycetes; Bifidobacteriales; Bifidobacteriaceae; Gardnerella; unclassified Gardnerella
Glycoside Hydrolases (GH) in 14 proteins; GlycosylTransferases (GT) in 12 proteins; Carbohydrate-Binding Modules (CBM) in 7 proteins

GH3
  HXT34_03400 [XQS93637.1]
GH13
  HXT34_03415 [XQS93640.1]
  HXT34_00485 [XQS93132.1]
  HXT34_05250 [XQS93957.1]
  HXT34_00320 [XQS93107.1]
GH13+CBM25+CBM41+CBM41+CBM48+GH13
  HXT34_03410 (PulA) [XQS93639.1]
GH25
  HXT34_00915 [XQS94097.1]
GH31
  HXT34_00495 [XQS93133.1]
GH77
  HXT34_04970 (MalQ) [XQS93913.1]
  HXT34_00460 (MalQ) [XQS93129.1]
GHnc
  HXT34_04420 [XQS93808.1]
GT2
  HXT34_01140 [XQS94103.1]
  HXT34_02420 [XQS93466.1]
  HXT34_00955 [XQS93214.1]
  HXT34_00925 [XQS93210.1]
GT4
  HXT34_04205 [XQS94152.1]
GT28
  HXT34_01320 [XQS93272.1]
GT35
  HXT34_00115 [XQS93073.1]
GT51
  HXT34_04675 [XQS93856.1]
  HXT34_00550 [XQS93144.1]
GT119
  HXT34_01315 [XQS93271.1]
  HXT34_00065 [XQS93064.1]
GTnc
  HXT34_03505 (fragment) [XQS93656.1]
CBM48+GH13
  HXT34_03360 (GlgX) [XQS93630.1]
  HXT34_00465 (PulA) [XQS93130.1]
  HXT34_03470 (GlgB) [XQS93649.1]
CBM50
  HXT34_03575 [XQS93668.1]